Steroid biosynthesis in Herpetosiphon aurantiacus (strain ATCC 23779 / DSM 785)
Subsystem of Path2Models BMID000000140310, a genome-scale metabolic model of Herpetosiphon aurantiacus (strain ATCC 23779 / DSM 785). It holds 2 reactions and 1 gene.
The model assigns no subsystems; reactions are grouped by the KEGG pathway of their KEGG reaction, so a group may be only a fragment of its pathway. Arrows are two-way because the pipeline did not curate directions.

1. farnesyl-diphosphate:farnesyl-diphosphate farnesyltransferase (MNXR59177_i), EC 2.5.1.-, 2.5.1.103, 2.5.1.21, 2.5.1.96
   2 Farnesyl diphosphate ⇌ diphosphate(3-) + presqualene diphosphate  (intracellular)
   Genes: MetaCyc_GHYA_2734_MONOMER

2. presqualene-diphosphate diphosphate-lyase (reducing, squalene-forming) (MNXR8602_i), EC 1.3.1.-, 1.3.1.96, 2.5.1.21
   H(+) + presqualene diphosphate + NADPH ⇌ diphosphate(3-) + squalene + NADP(+)  (intracellular)
   Genes: MetaCyc_GHYA_2734_MONOMER